Organism: Deinococcus cellulosilyticus NBRC 106333 = KACC 11606. Proteins placed by automatic annotation (unreviewed entries).

Sub-pathway: 7,8-dihydroneopterin triphosphate from GTP
Step 1 of 1: GTP cyclohydrolase I (EC 3.5.4.16). Genes: folE2 (DC3_13680, A0A511MYT0), folE (DC3_17800, A0A511MZU9)
  GTP + H2O = 7,8-dihydroneopterin 3'-triphosphate + formate + H(+) [RHEA:17473]

Pathway: 7,8-dihydroneopterin triphosphate biosynthesis (cofactor biosynthesis) in Deinococcus cellulosilyticus NBRC 106333 = KACC 11606.
